L-serine biosynthesis in Anaerosporomusa subterranea

Class: Amino-acid biosynthesis. Proteins placed by automatic annotation (unreviewed entries).

Sub-pathway: L-serine from 3-phospho-D-glycerate
Step 1 of 3: phosphoglycerate dehydrogenase (EC 1.1.1.95); 2-oxoglutarate reductase (EC 1.1.1.399). Genes: AXX12_07180 (A0A154BQK3), AXX12_00345 (A0A154BW68)
  (2R)-3-phosphoglycerate + NAD(+) = 3-phosphooxypyruvate + NADH + H(+) [RHEA:12641]
  (R)-2-hydroxyglutarate + NAD(+) = 2-oxoglutarate + NADH + H(+) [RHEA:49612]
Step 2 of 3: phosphoserine transaminase (EC 2.6.1.52). Genes: serC (AXX12_05695, A0A154BPW6)
  O-phospho-L-serine + 2-oxoglutarate = 3-phosphooxypyruvate + L-glutamate [RHEA:14329]
  4-(phosphooxy)-L-threonine + 2-oxoglutarate = (R)-3-hydroxy-2-oxo-4-phosphooxybutanoate + L-glutamate [RHEA:16573]
